Path2Models BMID000000142220: genome-scale metabolic model of Octadecabacter antarcticus 307
Generated automatically from KEGG and MetaCyc with the SuBliMinaL Toolbox for the Path2Models project (PMID 24180668). The file also holds 1053 placeholder transport steps without genes, one for each metabolite, which are not listed.

The model has 1018 reactions, 2048 metabolites and 699 genes. Metabolites by compartment: intracellular 1008, extracellular 1007, biomass 33.
The model assigns no subsystems; reactions are grouped by the KEGG pathway of their KEGG reaction, so a group may be only a fragment of its pathway. Arrows are two-way because the pipeline did not curate directions.

Subsystems (reactions, genes):
- Purine metabolism: 88, 65
- Pyrimidine metabolism: 52, 47
- Fatty acid biosynthesis: 43, 22
- Arginine and proline metabolism: 42, 46
- Porphyrin and chlorophyll metabolism: 42, 33
- Glycolysis / Gluconeogenesis: 38, 38
- Pyruvate metabolism: 37, 51
- Carbon fixation pathways in prokaryotes: 35, 66
- Phenylalanine, tyrosine and tryptophan biosynthesis: 33, 22
- Glycine, serine and threonine metabolism: 32, 49
- Glyoxylate and dicarboxylate metabolism: 32, 43
- Methane metabolism: 31, 52
- Cysteine and methionine metabolism: 30, 21
- Amino sugar and nucleotide sugar metabolism: 27, 21
- Citrate cycle (TCA cycle): 26, 29
- Valine, leucine and isoleucine degradation: 26, 31
- Alanine, aspartate and glutamate metabolism: 26, 30
- Pentose phosphate pathway: 24, 22
- Fatty acid degradation: 24, 15
- Valine, leucine and isoleucine biosynthesis: 24, 22
- Butanoate metabolism: 22, 41
- Aminoacyl-tRNA biosynthesis: 22, 27
- Carbon fixation in photosynthetic organisms: 21, 23
- Galactose metabolism: 20, 14
- Reactions with no subsystem: 20, 51
- Propanoate metabolism: 20, 25
- Starch and sucrose metabolism: 19, 17
- One carbon pool by folate: 19, 16
- Glycerophospholipid metabolism: 18, 16
- Nitrogen metabolism: 17, 15
- Terpenoid backbone biosynthesis: 16, 15
- Ubiquinone and other terpenoid-quinone biosynthesis: 16, 12
- Pantothenate and CoA biosynthesis: 16, 17
- Lysine biosynthesis: 15, 15
- Nicotinate and nicotinamide metabolism: 15, 13
- Fatty acid elongation: 14, 9
- Peptidoglycan biosynthesis: 14, 10
- Histidine metabolism: 14, 16
- Phenylalanine metabolism: 14, 16
- Inositol phosphate metabolism: 13, 15
- Glutathione metabolism: 13, 18
- Fructose and mannose metabolism: 12, 9
- Sulfur metabolism: 12, 7
- Carotenoid biosynthesis: 12, 3
- Pentose and glucuronate interconversions: 11, 10
- Tryptophan metabolism: 11, 18
- Thiamine metabolism: 11, 12
- Biosynthesis of unsaturated fatty acids: 10, 16
- Selenocompound metabolism: 10, 10
- Lipopolysaccharide biosynthesis: 10, 11
- Riboflavin metabolism: 10, 8
- Biotin metabolism: 10, 13
- Folate biosynthesis: 10, 10
- Tyrosine metabolism: 9, 14
- Vitamin B6 metabolism: 9, 5
- Lysine degradation: 8, 15
- Glycerolipid metabolism: 8, 9
- Benzoate degradation: 7, 13
- beta-Alanine metabolism: 7, 7
- Chlorocyclohexane and chlorobenzene degradation: 7, 5
- Phosphonate and phosphinate metabolism: 7, 10
- Taurine and hypotaurine metabolism: 6, 13
- D-Glutamine and D-glutamate metabolism: 6, 12
- C5-Branched dibasic acid metabolism: 6, 14
- Aminobenzoate degradation: 5, 5
- Synthesis and degradation of ketone bodies: 4, 9
- Streptomycin biosynthesis: 4, 8
- Lipoic acid metabolism: 4, 2
- Atrazine degradation: 3, 3
- Cyanoamino acid metabolism: 3, 5
- Glucosinolate biosynthesis: 3, 1
- Geraniol degradation: 3, 2
- Chloroalkane and chloroalkene degradation: 3, 4
- Fluorobenzoate degradation: 3, 3
- D-Arginine and D-ornithine metabolism: 3, 1
- D-Alanine metabolism: 3, 3
- Phenylpropanoid biosynthesis: 3, 2
- Ascorbate and aldarate metabolism: 2, 2
- Novobiocin biosynthesis: 2, 5
- Isoquinoline alkaloid biosynthesis: 2, 4
- Tropane, piperidine and pyridine alkaloid biosynthesis: 2, 4
- Caprolactam degradation: 2, 2
- Toluene degradation: 2, 2
- Naphthalene degradation: 2, 1
- Styrene degradation: 2, 2
- Limonene and pinene degradation: 2, 1
- Glycosphingolipid biosynthesis - ganglio series: 2, 1
- Retinol metabolism: 2, 1
- Glycosaminoglycan degradation: 2, 1
- Benzoxazinoid biosynthesis: 1, 1
- Butirosin and neomycin biosynthesis: 1, 1
- Tetracycline biosynthesis: 1, 5
- Aflatoxin biosynthesis: 1, 5
- Arachidonic acid metabolism: 1, 2
- Zeatin biosynthesis: 1, 1
- Penicillin and cephalosporin biosynthesis: 1, 1
- Biosynthesis of ansamycins: 1, 3
- Nitrotoluene degradation: 1, 6

Biomass reaction BIOMASS_REACTION: glycine + L-tyrosine zwitterion + L-aspartate(1-) + L-lysinium(1+) + L-threonine zwitterion + L-isoleucine zwitterion + L-leucine zwitterion + L-valine zwitterion + L-argininium(1+) + L-asparagine zwitterion + glutamate(1-) + L-glutamine zwitterion + L-proline + L-histidine zwitterion + L-alanine zwitterion + L-serine + L-cysteine zwitterion + L-methionine zwitterion + L-phenylalanine + L-tryptophan zwitterion + AMP + GMP(3-) + CMP + UMP(2-) + dAMP + dGMP(2-) + dCMP(2-) + dTMP + glycogen + ATP => ADP + phosphate + biomass